FAD biosynthesis in Brevirhabdus pacifica

Class: Cofactor biosynthesis. Proteins placed by automatic annotation (unreviewed entries).

Sub-pathway: FAD from FMN
Step 1 of 1: FAD synthase (EC 2.7.7.2); riboflavin kinase (EC 2.7.1.26). Genes: BV394_05515 (A0A1U7DH00)
  FMN + ATP + H(+) = FAD + diphosphate [RHEA:17237]
  riboflavin + ATP = FMN + ADP + H(+) [RHEA:14357]
